Aromatic Compounds Degradation, B Ketoadipate pathway in Altererythrobacter atlanticus 26DY36
Subsystem of EMBL GEMs Altererythrobacter atlanticus 26DY36, a genome-scale metabolic model of Altererythrobacter atlanticus 26DY36. It holds 9 reactions and 7 genes.
The model file names no subsystems; reactions are grouped by the subsystem or pathway that their identifiers have in BiGG, VMH, KEGG or MetaCyc, so a group may be only a fragment of its pathway.

1. 3-oxoadipate CoA-transferase, EC 2.8.3.6
   Succinyl-CoA + 3-Oxoadipate -> 3-Oxoadipyl-CoA + Succinate  (cytosol)
   Genes: WP_046903600.1 and WP_046903601.1

2. 4 hydroxybenzoate NADPHoxygen oxidoreductase  3 hydroxylating, EC 1.14.13.33
   4-Hydroxybenzoate + H+ + NADPH + O2 -> H2O + NADP+ + 3,4-Dihydroxybenzoate  (cytosol)
   Genes: WP_046903191.1

3. Feruloyl coenzyme A synthetase  AMP forming, EC 6.2.1.12
   ATP + CoA + 3,4-Dihydroxy-trans-cinnamate -> AMP + Diphosphate + Caffeoyl-CoA  (cytosol)

4. Enoyl CoA hydratasealdolase
   H2O + Caffeoyl-CoA -> Acetyl-CoA + 3,4-dihydroxybenzaldehyde  (cytosol)
   Genes: WP_046904612.1

5. VNDH 3
   H2O + NAD+ + 3,4-dihydroxybenzaldehyde -> 2 H+ + NADH + 3,4-Dihydroxybenzoate  (cytosol)
   Genes: WP_046903640.1

6. Feruloyl coenzyme A synthetase  AMP forming, EC 6.2.1.34
   ATP + CoA + Ferulate -> AMP + Diphosphate + Feruloyl-CoA  (cytosol)

7. Enoyl coa hydratasealdolase, EC 4.1.2.41
   H2O + Feruloyl-CoA -> Acetyl-CoA + Vanillin  (cytosol)
   Genes: WP_046904612.1

8. VanillinNAD oxidoreductase, EC 1.2.1.67
   H2O + NAD+ + Vanillin -> 2 H+ + NADH + Vanillate  (cytosol)
   Genes: WP_046903640.1

9. Vanillateoxygen oxidoreductase  demethylating, EC 1.14.13.82
   H+ + NADH + O2 + Vanillate -> Formaldehyde + H2O + NAD+ + 3,4-Dihydroxybenzoate  (cytosol)
   Genes: WP_046905323.1 and WP_046905348.1